Lipoprotein biosynthesis (diacylglyceryl transfer) in Micromonospora chersina

Class: Protein modification. Proteins placed by automatic annotation (unreviewed entries).

Member: phosphatidylglycerol--prolipoprotein diacylglyceryl transferase (EC 2.5.1.145). Genes: lgt (GA0070603_5834, A0A1C6VY08)
  L-cysteinyl-[prolipoprotein] + a 1,2-diacyl-sn-glycero-3-phospho-(1'-sn-glycerol) = an S-1,2-diacyl-sn-glyceryl-L-cysteinyl-[prolipoprotein] + sn-glycerol 1-phosphate + H(+) [RHEA:56712]
